Organism: Paracandidimonas soli. Proteins placed by automatic annotation (unreviewed entries).

Member: 3-deoxy-8-phosphooctulonate synthase (EC 2.5.1.55). Genes: kdsA (EV686_1156, A0A4R3UNG9)
  D-arabinose 5-phosphate + phosphoenolpyruvate + H2O = 3-deoxy-alpha-D-manno-2-octulosonate-8-phosphate + phosphate [RHEA:14053]

Pathway: lipopolysaccharide biosynthesis (bacterial outer membrane biogenesis) in Paracandidimonas soli.
